A KEGG organism pathway
Organism: Methylobacter sp. S3L5C (Prokaryotes > Bacteria > other Gammaproteobacteria > Methylobacter)
Genes are placed on KEGG's reference pathway by orthology. The organism may not use every step.

[Reaction sequence 1]
1) L-Glutamate => gamma-L-Glutamyl-L-cysteine. ATP + L-Glutamate + L-Cysteine <=> ADP + Orthophosphate + gamma-L-Glutamyl-L-cysteine (R00894, EC 6.3.2.2). Catalysed by glutamate---cysteine ligase: gshA (KKZ03_21515).
2) gamma-L-Glutamyl-L-cysteine => Glutathione. ATP + gamma-L-Glutamyl-L-cysteine + Glycine <=> ADP + Orthophosphate + Glutathione (R00497, EC 6.3.2.3). Catalysed by glutathione synthase: gshB (KKZ03_03890).

[Further reactions]
* NADPH + Glutathione disulfide => NADP+ + Glutathione. 2 Glutathione + NADP+ <=> Glutathione disulfide + NADPH + H+ (R00115, EC 1.8.1.7). Catalysed by glutathione reductase (NADPH): gor (KKZ03_19685).
* Glutathione => Glutathione disulfide. Hydrogen peroxide + 2 Glutathione <=> Glutathione disulfide + 2 H2O (R00274, EC 1.11.1.9). Catalysed by glutathione peroxidase: KKZ03_02740.
* Glutathione => Cys-Gly + L-Glutamate. Glutathione + H2O <=> Cys-Gly + L-Glutamate (R00494, EC 3.4.19.13). Catalysed by gamma-glutamyltranspeptidase / glutathione hydrolase: ggt (KKZ03_14575).
* Cys-Gly => Glycine + L-Cysteine. Cys-Gly + H2O <=> L-Cysteine + Glycine (R00899, EC 3.4.11.1, 3.4.11.2). Catalysed by leucyl aminopeptidase: KKZ03_17835; aminopeptidase N: pepN (KKZ03_05505).
* Glutathione + L-Amino acid => (5-L-Glutamyl)-L-amino acid + Cys-Gly. Glutathione + L-Amino acid <=> Cys-Gly + (5-L-Glutamyl)-L-amino acid (R01262, EC 2.3.2.2). Catalysed by gamma-glutamyltranspeptidase / glutathione hydrolase: ggt.
* RX + Glutathione => R-S-Glutathione. RX + Glutathione <=> Halide + R-S-Glutathione (R03522, EC 2.5.1.18). Catalysed by glutathione S-transferase: gstA (KKZ03_07150), KKZ03_13645.
* R-S-Glutathione => R-S-Cysteinylglycine + L-Glutamate. R-S-Glutathione + H2O <=> R-S-Cysteinylglycine + L-Glutamate (R03916, EC 2.3.2.2). Catalysed by gamma-glutamyltranspeptidase / glutathione hydrolase: ggt.
* R-S-Cysteinylglycine => S-Substituted L-cysteine + Glycine. R-S-Cysteinylglycine + H2O <=> S-Substituted L-cysteine + Glycine (R04951, EC 3.4.11.1, 3.4.11.2). Catalysed by leucyl aminopeptidase: KKZ03_17835; aminopeptidase N: pepN.
* NADP+ => NADPH. 6-Phospho-D-gluconate + NADP+ <=> D-Ribulose 5-phosphate + CO2 + NADPH + H+ (R01528, EC 1.1.1.44). Catalysed by 6-phosphogluconate dehydrogenase: gnd (KKZ03_01925).
* NADP+ => NADPH. beta-D-Glucose 6-phosphate + NADP+ <=> D-Glucono-1,5-lactone 6-phosphate + NADPH + H+ (R02736, EC 1.1.1.363, 1.1.1.49). Catalysed by glucose-6-phosphate 1-dehydrogenase: KKZ03_01930, zwf (KKZ03_11000).
* L-Ornithine => Putrescine. L-Ornithine <=> Putrescine + CO2 (R00670, EC 4.1.1.17). Catalysed by ornithine decarboxylase: KKZ03_08780.
* Putrescine => Spermidine. S-Adenosylmethioninamine + Putrescine <=> 5'-Methylthioadenosine + Spermidine (R01920, EC 2.5.1.16). Catalysed by spermidine synthase: KKZ03_08575, speE (KKZ03_09315).
* Cadaverine => Aminopropylcadaverine. S-Adenosylmethioninamine + Cadaverine <=> 5'-Methylthioadenosine + Aminopropylcadaverine (R08359, EC 2.5.1.16). Catalysed by spermidine synthase: KKZ03_08575, speE.

Name of this pathway: Glutathione metabolism - Methylobacter sp. S3L5C
KEGG pathway mesl00480
Class: Metabolism > Metabolism of other amino acids

[Modules complete in this genome]
* Glutathione biosynthesis, glutamate => glutathione (M00118)
